Fatty acid synthesis in Flavonifractor plautii YL31
Subsystem of AGORA2 Flavonifractor plautii YL31, a genome-scale metabolic model of Flavonifractor plautii YL31, version 2.01. It holds 106 reactions and 21 genes.

1. 3-hydroxyacyl-CoA dehydratase (3-hydroxyisobutyryl-CoA), EC 4.2.1.17
   2-Methylprop-2-enoyl-CoA + H2O => (S)-3-Hydroxyisobutyryl-CoA  (cytosol)
   Genes: Flavonifractor_plautii_YL31__.RAST.CDS.3013 or Flavonifractor_plautii_YL31__.RAST.CDS.535 or Flavonifractor_plautii_YL31__.RAST.CDS.534

2. 3-hydroxyacyl-CoA ((R)-3-hydroxybutanoyl-CoA), EC 4.2.1.55
   (R)-3-hydroxybutanoyl-CoA(4-) <=> crotonoyl-CoA(4-) + H2O  (cytosol)
   Genes: Flavonifractor_plautii_YL31__.RAST.CDS.3345 or Flavonifractor_plautii_YL31__.RAST.CDS.3838 or Flavonifractor_plautii_YL31__.RAST.CDS.3313

3. 3-hydroxyacyl-CoA dehydratase (3-hydroxybutanoyl-CoA), EC 4.2.1.17
   (S)-3-hydroxybutanoyl-CoA(4-) <=> crotonoyl-CoA(4-) + H2O  (cytosol)
   Genes: Flavonifractor_plautii_YL31__.RAST.CDS.534 or Flavonifractor_plautii_YL31__.RAST.CDS.535 or Flavonifractor_plautii_YL31__.RAST.CDS.3013

4. 2-Methylprop-2-enoyl-CoA (2-Methylbut-2-enoyl-CoA), EC 4.2.1.17
   2-methylcrotonoyl-CoA(4-) + H2O <=> (2S,3S)-3-hydroxy-2-methylbutanoyl-CoA(4-)  (cytosol)
   Genes: Flavonifractor_plautii_YL31__.RAST.CDS.3013 or Flavonifractor_plautii_YL31__.RAST.CDS.535 or Flavonifractor_plautii_YL31__.RAST.CDS.534

5. 3-hydroxyacyl-CoA dehydrogenase (2-Methylacetoacetyl-CoA), EC 1.1.1.35
   (2S,3S)-3-hydroxy-2-methylbutanoyl-CoA(4-) + NAD+ <=> 2-methylacetoacetyl-CoA(4-) + H+ + NADH  (cytosol)
   Genes: (Flavonifractor_plautii_YL31__.RAST.CDS.529 or Flavonifractor_plautii_YL31__.RAST.CDS.3312 or Flavonifractor_plautii_YL31__.RAST.CDS.3511) and unknown gene

6. Fatty-Acid- Coenzyme A Ligase (Tetradecanoate), EC 6.2.1.3
   ATP + CoA + tetradecanoate (n-C14:0) => AMP + Diphosphate + Tetradecanoyl-CoA (n-C14:0CoA)  (cytosol)
   Genes: Flavonifractor_plautii_YL31__.RAST.CDS.104

7. C160 Fatty Acid Activation, EC 6.2.1.3
   ATP + CoA + Hexadecanoate (n-C16:0) => AMP + Palmitoyl-CoA (n-C16:0CoA) + Diphosphate  (cytosol)
   Genes: Flavonifractor_plautii_YL31__.RAST.CDS.104

8. Fatty-Acid- Coenzyme A Ligase (Hexadecenoate)
   ATP + CoA + Hexadecenoate (n-C16:1) <=> AMP + Hexadecenoyl-CoA (n-C16:1CoA) + Diphosphate  (cytosol)
   Genes: Flavonifractor_plautii_YL31__.RAST.CDS.104

9. C180 Fatty Acid Activation, EC 6.2.1.3
   ATP + CoA + octadecanoate (n-C18:0) => AMP + Diphosphate + Stearoyl-CoA (n-C18:0CoA)  (cytosol)
   Genes: Flavonifractor_plautii_YL31__.RAST.CDS.104

10. C181 Fatty Acid Activation, EC 6.2.1.3
   ATP + CoA + octadecenoate (n-C18:1) => AMP + Octadecenoyl-CoA (n-C18:1CoA) + Diphosphate  (cytosol)
   Genes: Flavonifractor_plautii_YL31__.RAST.CDS.104

11. fatty-acid--CoA ligase (ANTEISO15), EC 6.2.1.3
   ATP + CoA + Fatty acid (Anteiso-C15:0) <=> fa4coa,Anteiso-C15:0 CoA Anteisopentadecanoyl-CoA + AMP + Diphosphate  (cytosol)
   Genes: Flavonifractor_plautii_YL31__.RAST.CDS.104

12. fatty-acid--CoA ligase (ANTEISO17), EC 6.2.1.3
   ATP + CoA + Fatty acid (Anteiso-C17:0) <=> fa12coa,Anteiso-C17:0 CoA Anteisoheptadecanoyl-CoA + AMP + Diphosphate  (cytosol)
   Genes: Flavonifractor_plautii_YL31__.RAST.CDS.104

13. fatty-acid--CoA ligase (ISO14), EC 6.2.1.3
   ATP + CoA + Fatty acid (Iso-C14:0) <=> AMP + fa1coa,Iso-C14:0 CoA Isotetradecanoyl-CoA + Diphosphate  (cytosol)
   Genes: Flavonifractor_plautii_YL31__.RAST.CDS.104

14. fatty-acid--CoA ligase (ISO15), EC 6.2.1.3
   ATP + CoA + Fatty acid (Iso-C15:0) <=> AMP + fa3coa,Iso-C15:0 CoA Isopentadecanoyl-CoA + Diphosphate  (cytosol)
   Genes: Flavonifractor_plautii_YL31__.RAST.CDS.104

15. fatty-acid--CoA ligase (ISO16), EC 6.2.1.3
   ATP + CoA + Fatty acid (iso-C16:0) <=> AMP + fa6coa,Iso-C16:0 CoA Isohexadecanoyl-CoA + Diphosphate  (cytosol)
   Genes: Flavonifractor_plautii_YL31__.RAST.CDS.104

16. fatty-acid--CoA ligase (ISO17), EC 6.2.1.3
   ATP + CoA + Fatty acid (Iso-C17:0) <=> AMP + fa11coa, Iso-C17:0 CoA Isoheptadecanoyl-CoA + Diphosphate  (cytosol)
   Genes: Flavonifractor_plautii_YL31__.RAST.CDS.104

17. 3-hydroxyacyl-CoA dehydrogenase (acetoacetyl-CoA), EC 1.1.1.35
   Acetoacetyl-CoA + H+ + NADH <=> (S)-3-hydroxybutanoyl-CoA(4-) + NAD+  (cytosol)
   Genes: unknown gene and (Flavonifractor_plautii_YL31__.RAST.CDS.3511 or Flavonifractor_plautii_YL31__.RAST.CDS.3312 or Flavonifractor_plautii_YL31__.RAST.CDS.529)

18. 3-hydroxyacyl-CoA dehydrogenase (3-oxohexanoyl-CoA), EC 1.1.1.35
   3-Oxohexanoyl-CoA + H+ + NADH <=> (S)-3-Hydroxyhexanoyl-CoA + NAD+  (cytosol)
   Genes: (Flavonifractor_plautii_YL31__.RAST.CDS.3511 or Flavonifractor_plautii_YL31__.RAST.CDS.529 or Flavonifractor_plautii_YL31__.RAST.CDS.3312) and unknown gene

19. 3-hydroxyacyl-CoA dehydrogenase (3-oxooctanoyl-CoA), EC 1.1.1.35
   3-Oxooctanoyl-CoA + H+ + NADH <=> (S)-3-Hydroxyoctanoyl-CoA + NAD+  (cytosol)
   Genes: unknown gene and (Flavonifractor_plautii_YL31__.RAST.CDS.3511 or Flavonifractor_plautii_YL31__.RAST.CDS.529 or Flavonifractor_plautii_YL31__.RAST.CDS.3312)

20. 3-hydroxyacyl-CoA dehydratase (3-hydroxyoctanoyl-CoA), EC 4.2.1.17
   (S)-3-Hydroxyoctanoyl-CoA <=> H2O + trans-Oct-2-enoyl-CoA  (cytosol)
   Genes: Flavonifractor_plautii_YL31__.RAST.CDS.3013 or Flavonifractor_plautii_YL31__.RAST.CDS.535 or Flavonifractor_plautii_YL31__.RAST.CDS.534

21. 3-hydroxyacyl-CoA dehydrogenase (3-oxodecanoyl-CoA), EC 1.1.1.35
   3-Oxodecanoyl-CoA + H+ + NADH <=> (S)-3-Hydroxydecanoyl-CoA + NAD+  (cytosol)
   Genes: (Flavonifractor_plautii_YL31__.RAST.CDS.3511 or Flavonifractor_plautii_YL31__.RAST.CDS.529 or Flavonifractor_plautii_YL31__.RAST.CDS.3312) and unknown gene

22. 3-hydroxyacyl-CoA dehydratase (3-hydroxydecanoyl-CoA), EC 4.2.1.17
   (S)-3-Hydroxydecanoyl-CoA <=> trans-Dec-2-enoyl-CoA + H2O  (cytosol)
   Genes: Flavonifractor_plautii_YL31__.RAST.CDS.534 or Flavonifractor_plautii_YL31__.RAST.CDS.535 or Flavonifractor_plautii_YL31__.RAST.CDS.3013

23. 3-hydroxyacyl-CoA dehydrogenase (3-oxododecanoyl-CoA), EC 1.1.1.35
   3-Oxododecanoyl-CoA + H+ + NADH <=> (S)-3-Hydroxydodecanoyl-CoA + NAD+  (cytosol)
   Genes: (Flavonifractor_plautii_YL31__.RAST.CDS.3511 or Flavonifractor_plautii_YL31__.RAST.CDS.529 or Flavonifractor_plautii_YL31__.RAST.CDS.3312) and unknown gene

24. 3-hydroxyacyl-CoA dehydratase (3-hydroxydodecanoyl-CoA), EC 4.2.1.17
   (S)-3-Hydroxydodecanoyl-CoA <=> trans-Dodec-2-enoyl-CoA + H2O  (cytosol)
   Genes: Flavonifractor_plautii_YL31__.RAST.CDS.3013 or Flavonifractor_plautii_YL31__.RAST.CDS.535 or Flavonifractor_plautii_YL31__.RAST.CDS.534

25. 3-hydroxyacyl-CoA dehydrogenase (3-oxotetradecanoyl-CoA), EC 1.1.1.35
   3-Oxotetradecanoyl-CoA + H+ + NADH <=> (S)-3-Hydroxytetradecanoyl-CoA + NAD+  (cytosol)
   Genes: unknown gene and (Flavonifractor_plautii_YL31__.RAST.CDS.3511 or Flavonifractor_plautii_YL31__.RAST.CDS.3312 or Flavonifractor_plautii_YL31__.RAST.CDS.529)

26. 3-hydroxyacyl-CoA dehydratase (3-hydroxytetradecanoyl-CoA), EC 4.2.1.17
   (S)-3-Hydroxytetradecanoyl-CoA <=> H2O + trans-Tetradec-2-enoyl-CoA  (cytosol)
   Genes: Flavonifractor_plautii_YL31__.RAST.CDS.534 or Flavonifractor_plautii_YL31__.RAST.CDS.3013 or Flavonifractor_plautii_YL31__.RAST.CDS.535

27. 3-hydroxyacyl-CoA dehydrogenase (3-oxohexadecanoyl-CoA), EC 1.1.1.35
   3-oxopalmitoyl-CoA(4-) + H+ + NADH <=> (S)-3-Hydroxyhexadecanoyl-CoA + NAD+  (cytosol)
   Genes: (Flavonifractor_plautii_YL31__.RAST.CDS.3511 or Flavonifractor_plautii_YL31__.RAST.CDS.3312 or Flavonifractor_plautii_YL31__.RAST.CDS.529) and unknown gene

28. 3-hydroxyacyl-CoA dehydratase (3-hydroxyhexadecanoyl-CoA), EC 4.2.1.17
   (S)-3-Hydroxyhexadecanoyl-CoA <=> H2O + trans-Hexadec-2-enoyl-CoA  (cytosol)
   Genes: Flavonifractor_plautii_YL31__.RAST.CDS.3013 or Flavonifractor_plautii_YL31__.RAST.CDS.535 or Flavonifractor_plautii_YL31__.RAST.CDS.534

29. 3-hydroxyadipyl-CoA dehydrogenase (NADH), EC 1.1.1.35
   (3S)-3-Hydroxyadipyl-CoA + NAD+ => H+ + NADH + 3-Oxoadipyl-CoA  (cytosol)
   Genes: unknown gene and (Flavonifractor_plautii_YL31__.RAST.CDS.3312 or Flavonifractor_plautii_YL31__.RAST.CDS.529 or Flavonifractor_plautii_YL31__.RAST.CDS.3511)

30. 10-methyl-3-hydroxy-dodecanoyl-ACP hydro-lyase, EC 4.2.1.59
   10-methyl-3-hydroxy-dodecanoyl-ACP => 10-methyl-trans-dodec-2-enoyl-ACP + H2O  (cytosol)

31. 10mtddec2eACP[c][e]:nad[c]P+ oxidoreductase (A-specific), EC 1.3.1.10
   10-methyl-trans-dodec-2-enoyl-ACP + H+ + NADPH => 10-methyl-dodecanoyl-ACP + NADP+  (cytosol)

32. 10-methyl-dodecanoyl-ACPmalonyl-[acyl-carrier-protein] C-acyltransferase (decarboxylating), EC 2.3.1.41
   10-methyl-dodecanoyl-ACP + H+ + Malonyl-[acyl-carrier protein] => 12-methyl-3-oxo-tetra-decanoyl-ACP + acyl carrier protein + CO2  (cytosol)
   Genes: Flavonifractor_plautii_YL31__.RAST.CDS.2592 and Flavonifractor_plautii_YL31__.RAST.CDS.2588

33. 12-methyl-3-oxo-tetra-decanoyl-ACPNADP+ oxidoreductase, EC 1.1.1.100
   12-methyl-3-oxo-tetra-decanoyl-ACP + H+ + NADPH <=> 12-methyl-3-hydroxy-tetra-decanoyl-ACP + NADP+  (cytosol)
   Genes: Flavonifractor_plautii_YL31__.RAST.CDS.3877 or Flavonifractor_plautii_YL31__.RAST.CDS.3000 or Flavonifractor_plautii_YL31__.RAST.CDS.1499 or Flavonifractor_plautii_YL31__.RAST.CDS.3988 or Flavonifractor_plautii_YL31__.RAST.CDS.109 or Flavonifractor_plautii_YL31__.RAST.CDS.3015 or Flavonifractor_plautii_YL31__.RAST.CDS.3016 or Flavonifractor_plautii_YL31__.RAST.CDS.3480 or Flavonifractor_plautii_YL31__.RAST.CDS.2591

34. 12-methyl-3-hydroxy-tetra-decanoyl-ACP hydro-lyase, EC 4.2.1.59
   12-methyl-3-hydroxy-tetra-decanoyl-ACP => 12-methyl-trans-tetra-dec-2-enoyl-ACP + H2O  (cytosol)

35. 12-methyl-trans-tetra-dec-2-enoyl-ACPNAD+ oxidoreductase (A-specific), EC 1.3.1.9
   12-methyl-trans-tetra-dec-2-enoyl-ACP + H+ + NADH => 12-methyl-tetra-decanoyl-ACP + NAD+  (cytosol)

36. 12-methyl-tetra-decanoyl-ACPmalonyl-[acyl-carrier-protein] C-acyltransferase (decarboxylating), EC 2.3.1.41
   12-methyl-tetra-decanoyl-ACP + H+ + Malonyl-[acyl-carrier protein] => 14-methyl-3-oxo-hexa-decanoyl-ACP + acyl carrier protein + CO2  (cytosol)
   Genes: Flavonifractor_plautii_YL31__.RAST.CDS.2592 and Flavonifractor_plautii_YL31__.RAST.CDS.2588

37. 14-methyl-3-oxo-hexa-decanoyl-ACPNADP+ oxidoreductase, EC 1.1.1.100
   14-methyl-3-oxo-hexa-decanoyl-ACP + H+ + NADPH <=> 14-methyl-3-hydroxy-hexa-decanoyl-ACP + NADP+  (cytosol)
   Genes: Flavonifractor_plautii_YL31__.RAST.CDS.109 or Flavonifractor_plautii_YL31__.RAST.CDS.3000 or Flavonifractor_plautii_YL31__.RAST.CDS.1499 or Flavonifractor_plautii_YL31__.RAST.CDS.3988 or Flavonifractor_plautii_YL31__.RAST.CDS.3877 or Flavonifractor_plautii_YL31__.RAST.CDS.2591 or Flavonifractor_plautii_YL31__.RAST.CDS.3480 or Flavonifractor_plautii_YL31__.RAST.CDS.3016 or Flavonifractor_plautii_YL31__.RAST.CDS.3015

38. 14-methyl-3-hydroxy-hexa-decanoyl-ACP hydro-lyase, EC 4.2.1.59
   14-methyl-3-hydroxy-hexa-decanoyl-ACP => 14-methyl-trans-hexa-dec-2-enoyl-ACP + H2O  (cytosol)

39. 14mtpalm2eACP[c][e]:nad[c]P+ oxidoreductase (A-specific), EC 1.3.1.10
   14-methyl-trans-hexa-dec-2-enoyl-ACP + H+ + NADPH => 14-methyl-hexa-decanoyl-ACP + NADP+  (cytosol)

40. Fatty-acyl-ACP synthase (n-C14:0ACP), reversed
   acyl carrier protein + CO2 + H2O + Myristoyl-ACP (n-C14:0ACP) + 2 NADP+ => Dodecanoyl-ACP (n-C12:0ACP) + 3 H+ + Malonyl-[acyl-carrier protein] + 2 NADPH  (cytosol)

41. 3-oxoacyl-[acyl-carrier-protein] synthase (n-C14:0), EC 2.3.1.41
   Dodecanoyl-ACP (n-C12:0ACP) + H+ + Malonyl-[acyl-carrier protein] => 3-Oxotetradecanoyl-[acyl-carrier protein] + acyl carrier protein + CO2  (cytosol)
   Genes: Flavonifractor_plautii_YL31__.RAST.CDS.2588 and Flavonifractor_plautii_YL31__.RAST.CDS.2592

42. 3-oxoacyl-[acyl-carrier-protein] reductase (n-C14:0), EC 1.1.1.100
   3-Oxotetradecanoyl-[acyl-carrier protein] + H+ + NADPH <=> (R)-3-Hydroxytetradecanoyl-[acyl-carrier protein] + NADP+  (cytosol)
   Genes: Flavonifractor_plautii_YL31__.RAST.CDS.3016 or Flavonifractor_plautii_YL31__.RAST.CDS.3015 or Flavonifractor_plautii_YL31__.RAST.CDS.2591 or Flavonifractor_plautii_YL31__.RAST.CDS.3480 or Flavonifractor_plautii_YL31__.RAST.CDS.3877 or Flavonifractor_plautii_YL31__.RAST.CDS.109 or Flavonifractor_plautii_YL31__.RAST.CDS.3000 or Flavonifractor_plautii_YL31__.RAST.CDS.1499 or Flavonifractor_plautii_YL31__.RAST.CDS.3988

43. 3-oxoacyl-[acyl-carrier-protein] synthase (n-C10:0), EC 2.3.1.41
   H+ + Malonyl-[acyl-carrier protein] + Octanoyl-ACP (n-C8:0ACP) => 3-Oxodecanoyl-[acyl-carrier protein] + acyl carrier protein + CO2  (cytosol)
   Genes: Flavonifractor_plautii_YL31__.RAST.CDS.2592 and Flavonifractor_plautii_YL31__.RAST.CDS.2588

44. 3-oxoacyl-[acyl-carrier-protein] reductase (n-C10:0), EC 1.1.1.100
   3-Oxodecanoyl-[acyl-carrier protein] + H+ + NADPH <=> (R)-3-Hydroxydecanoyl-[acyl-carrier protein] + NADP+  (cytosol)
   Genes: Flavonifractor_plautii_YL31__.RAST.CDS.2591 or Flavonifractor_plautii_YL31__.RAST.CDS.3480 or Flavonifractor_plautii_YL31__.RAST.CDS.3016 or Flavonifractor_plautii_YL31__.RAST.CDS.3015 or Flavonifractor_plautii_YL31__.RAST.CDS.109 or Flavonifractor_plautii_YL31__.RAST.CDS.3000 or Flavonifractor_plautii_YL31__.RAST.CDS.3988 or Flavonifractor_plautii_YL31__.RAST.CDS.1499 or Flavonifractor_plautii_YL31__.RAST.CDS.3877

45. 10-methyl-undecanoyl-ACPmalonyl-[acyl-carrier-protein] C-acyltransferase (decarboxylating), EC 2.3.1.41
   10-methyl-undecanoyl-ACP + H+ + Malonyl-[acyl-carrier protein] => 12-methyl-3-oxo-tridecanoyl-ACP + acyl carrier protein + CO2  (cytosol)
   Genes: Flavonifractor_plautii_YL31__.RAST.CDS.2588 and Flavonifractor_plautii_YL31__.RAST.CDS.2592

46. 12-methyl-3-oxo-tridecanoyl-ACPNADP+ oxidoreductase, EC 1.1.1.100
   12-methyl-3-oxo-tridecanoyl-ACP + H+ + NADPH <=> 12-methyl-3-hydroxy-tridecanoyl-ACP + NADP+  (cytosol)
   Genes: Flavonifractor_plautii_YL31__.RAST.CDS.3480 or Flavonifractor_plautii_YL31__.RAST.CDS.2591 or Flavonifractor_plautii_YL31__.RAST.CDS.3015 or Flavonifractor_plautii_YL31__.RAST.CDS.3016 or Flavonifractor_plautii_YL31__.RAST.CDS.3988 or Flavonifractor_plautii_YL31__.RAST.CDS.1499 or Flavonifractor_plautii_YL31__.RAST.CDS.3000 or Flavonifractor_plautii_YL31__.RAST.CDS.109 or Flavonifractor_plautii_YL31__.RAST.CDS.3877

47. 11-methyl-dodecanoyl-ACPmalonyl-[acyl-carrier-protein] C-acyltransferase (decarboxylating), EC 2.3.1.41
   11-methyl-dodecanoyl-ACP + H+ + Malonyl-[acyl-carrier protein] => 13-methyl-3-oxo-tetra-decanoyl-ACP + acyl carrier protein + CO2  (cytosol)
   Genes: Flavonifractor_plautii_YL31__.RAST.CDS.2592 and Flavonifractor_plautii_YL31__.RAST.CDS.2588

48. 13-methyl-3-oxo-tetra-decanoyl-ACPNADP+ oxidoreductase, EC 1.1.1.100
   13-methyl-3-oxo-tetra-decanoyl-ACP + H+ + NADPH <=> 13-methyl-3-hydroxy-tetra-decanoyl-ACP + NADP+  (cytosol)
   Genes: Flavonifractor_plautii_YL31__.RAST.CDS.109 or Flavonifractor_plautii_YL31__.RAST.CDS.1499 or Flavonifractor_plautii_YL31__.RAST.CDS.3988 or Flavonifractor_plautii_YL31__.RAST.CDS.3000 or Flavonifractor_plautii_YL31__.RAST.CDS.3877 or Flavonifractor_plautii_YL31__.RAST.CDS.2591 or Flavonifractor_plautii_YL31__.RAST.CDS.3480 or Flavonifractor_plautii_YL31__.RAST.CDS.3016 or Flavonifractor_plautii_YL31__.RAST.CDS.3015

49. 13-methyl-3-hydroxy-tetra-decanoyl-ACP hydro-lyase, EC 4.2.1.59
   13-methyl-3-hydroxy-tetra-decanoyl-ACP => 13-methyl-trans-tetra-dec-2-enoyl-ACP + H2O  (cytosol)

50. 13-methyl-trans-tetra-dec-2-enoyl-ACPNAD+ oxidoreductase (A-specific), EC 1.3.1.9
   13-methyl-trans-tetra-dec-2-enoyl-ACP + H+ + NADH => 13-methyl-tetra-decanoyl-ACP + NAD+  (cytosol)

51. 13-methyl-tetra-decanoyl-ACPmalonyl-[acyl-carrier-protein] C-acyltransferase (decarboxylating), EC 2.3.1.41
   13-methyl-tetra-decanoyl-ACP + H+ + Malonyl-[acyl-carrier protein] => 15-methyl-3-oxo-hexa-decanoyl-ACP + acyl carrier protein + CO2  (cytosol)
   Genes: Flavonifractor_plautii_YL31__.RAST.CDS.2588 and Flavonifractor_plautii_YL31__.RAST.CDS.2592

52. 15-methyl-3-oxo-hexa-decanoyl-ACPNADP+ oxidoreductase, EC 1.1.1.100
   15-methyl-3-oxo-hexa-decanoyl-ACP + H+ + NADPH <=> 15-methyl-3-hydroxy-hexa-decanoyl-ACP + NADP+  (cytosol)
   Genes: Flavonifractor_plautii_YL31__.RAST.CDS.3480 or Flavonifractor_plautii_YL31__.RAST.CDS.2591 or Flavonifractor_plautii_YL31__.RAST.CDS.3015 or Flavonifractor_plautii_YL31__.RAST.CDS.3016 or Flavonifractor_plautii_YL31__.RAST.CDS.1499 or Flavonifractor_plautii_YL31__.RAST.CDS.3988 or Flavonifractor_plautii_YL31__.RAST.CDS.3000 or Flavonifractor_plautii_YL31__.RAST.CDS.109 or Flavonifractor_plautii_YL31__.RAST.CDS.3877

53. 15-methyl-3-hydroxy-hexa-decanoyl-ACP hydro-lyase, EC 4.2.1.59
   15-methyl-3-hydroxy-hexa-decanoyl-ACP => 15-methyl-trans-hexa-dec-2-enoyl-ACP + H2O  (cytosol)

54. 15mtpalm2eACP[c][e]:nad[c]P+ oxidoreductase (A-specific), EC 1.3.1.10
   15-methyl-trans-hexa-dec-2-enoyl-ACP + H+ + NADPH => 15-methyl-hexa-decanoyl-ACP + NADP+  (cytosol)

55. 3-oxoacyl-[acyl-carrier-protein] synthase (n-C12:0), EC 2.3.1.41
   Decanoyl-ACP (n-C10:0ACP) + H+ + Malonyl-[acyl-carrier protein] => 3-Oxododecanoyl-[acyl-carrier protein] + acyl carrier protein + CO2  (cytosol)
   Genes: Flavonifractor_plautii_YL31__.RAST.CDS.2592 and Flavonifractor_plautii_YL31__.RAST.CDS.2588

56. 3-oxoacyl-[acyl-carrier-protein] reductase (n-C12:0), EC 1.1.1.100
   3-Oxododecanoyl-[acyl-carrier protein] + H+ + NADPH <=> (R)-3-Hydroxydodecanoyl-[acyl-carrier protein] + NADP+  (cytosol)
   Genes: Flavonifractor_plautii_YL31__.RAST.CDS.3016 or Flavonifractor_plautii_YL31__.RAST.CDS.3015 or Flavonifractor_plautii_YL31__.RAST.CDS.2591 or Flavonifractor_plautii_YL31__.RAST.CDS.3480 or Flavonifractor_plautii_YL31__.RAST.CDS.3877 or Flavonifractor_plautii_YL31__.RAST.CDS.109 or Flavonifractor_plautii_YL31__.RAST.CDS.3000 or Flavonifractor_plautii_YL31__.RAST.CDS.3988 or Flavonifractor_plautii_YL31__.RAST.CDS.1499

57. 12-methyl-tridecanoyl-ACPmalonyl-[acyl-carrier-protein] C-acyltransferase (decarboxylating), EC 2.3.1.41
   12-methyl-tridecanoyl-ACP + H+ + Malonyl-[acyl-carrier protein] => 14-methyl-3-oxo-pentadecanoyl-ACP + acyl carrier protein + CO2  (cytosol)
   Genes: Flavonifractor_plautii_YL31__.RAST.CDS.2588 and Flavonifractor_plautii_YL31__.RAST.CDS.2592

58. 14-methyl-3-oxo-pentadecanoyl-ACPNADP+ oxidoreductase, EC 1.1.1.100
   14-methyl-3-oxo-pentadecanoyl-ACP + H+ + NADPH <=> 14-methyl-3-hydroxy-pentadecanoyl-ACP + NADP+  (cytosol)
   Genes: Flavonifractor_plautii_YL31__.RAST.CDS.3016 or Flavonifractor_plautii_YL31__.RAST.CDS.3015 or Flavonifractor_plautii_YL31__.RAST.CDS.2591 or Flavonifractor_plautii_YL31__.RAST.CDS.3480 or Flavonifractor_plautii_YL31__.RAST.CDS.3877 or Flavonifractor_plautii_YL31__.RAST.CDS.109 or Flavonifractor_plautii_YL31__.RAST.CDS.3000 or Flavonifractor_plautii_YL31__.RAST.CDS.1499 or Flavonifractor_plautii_YL31__.RAST.CDS.3988

59. 3-oxoacyl-[acyl-carrier-protein] synthase (n-C16:0), EC 2.3.1.41
   H+ + Malonyl-[acyl-carrier protein] + Myristoyl-ACP (n-C14:0ACP) => 3-Oxohexadecanoyl-[acyl-carrier protein] + acyl carrier protein + CO2  (cytosol)
   Genes: Flavonifractor_plautii_YL31__.RAST.CDS.2592 and Flavonifractor_plautii_YL31__.RAST.CDS.2588

60. 3-oxoacyl-[acyl-carrier-protein] reductase (n-C16:0), EC 1.1.1.100
   3-Oxohexadecanoyl-[acyl-carrier protein] + H+ + NADPH <=> R-3-hydroxypalmitoyl-[acyl-carrier protein] + NADP+  (cytosol)
   Genes: Flavonifractor_plautii_YL31__.RAST.CDS.3877 or Flavonifractor_plautii_YL31__.RAST.CDS.109 or Flavonifractor_plautii_YL31__.RAST.CDS.3000 or Flavonifractor_plautii_YL31__.RAST.CDS.1499 or Flavonifractor_plautii_YL31__.RAST.CDS.3988 or Flavonifractor_plautii_YL31__.RAST.CDS.3016 or Flavonifractor_plautii_YL31__.RAST.CDS.3015 or Flavonifractor_plautii_YL31__.RAST.CDS.2591 or Flavonifractor_plautii_YL31__.RAST.CDS.3480

61. 3-oxoacyl-[acyl-carrier-protein] synthase (n-C18:0), EC 2.3.1.41
   H+ + Malonyl-[acyl-carrier protein] + Palmitoyl-ACP (n-C16:0ACP) => 3-Oxooctadecanoyl-[acyl-carrier protein] + acyl carrier protein + CO2  (cytosol)
   Genes: Flavonifractor_plautii_YL31__.RAST.CDS.2592 and Flavonifractor_plautii_YL31__.RAST.CDS.2588

62. 3-oxoacyl-[acyl-carrier-protein] reductase (n-C18:0), EC 1.1.1.100
   3-Oxooctadecanoyl-[acyl-carrier protein] + H+ + NADPH <=> (R)-3-Hydroxyoctadecanoyl-[acyl-carrier protein] + NADP+  (cytosol)
   Genes: Flavonifractor_plautii_YL31__.RAST.CDS.2591 or Flavonifractor_plautii_YL31__.RAST.CDS.3480 or Flavonifractor_plautii_YL31__.RAST.CDS.3016 or Flavonifractor_plautii_YL31__.RAST.CDS.3015 or Flavonifractor_plautii_YL31__.RAST.CDS.109 or Flavonifractor_plautii_YL31__.RAST.CDS.3000 or Flavonifractor_plautii_YL31__.RAST.CDS.3988 or Flavonifractor_plautii_YL31__.RAST.CDS.1499 or Flavonifractor_plautii_YL31__.RAST.CDS.3877

63. 2-methylpropionyl-ACPmalonyl-[acyl-carrier-protein] C-acyltransferase (decarboxylating), EC 2.3.1.41
   2-methylpropionyl-ACP,isobutyryl-ACP + H+ + Malonyl-[acyl-carrier protein] => 4-methyl-3-oxo-pentanoyl-ACP + acyl carrier protein + CO2  (cytosol)
   Genes: Flavonifractor_plautii_YL31__.RAST.CDS.2592 and Flavonifractor_plautii_YL31__.RAST.CDS.2588

64. 4-methyl-3-oxo-pentanoyl-ACPNADP+ oxidoreductase, EC 1.1.1.100
   4-methyl-3-oxo-pentanoyl-ACP + H+ + NADPH <=> 4-methyl-3-hydroxy-pentanoyl-ACP + NADP+  (cytosol)
   Genes: Flavonifractor_plautii_YL31__.RAST.CDS.3877 or Flavonifractor_plautii_YL31__.RAST.CDS.109 or Flavonifractor_plautii_YL31__.RAST.CDS.3000 or Flavonifractor_plautii_YL31__.RAST.CDS.1499 or Flavonifractor_plautii_YL31__.RAST.CDS.3988 or Flavonifractor_plautii_YL31__.RAST.CDS.3016 or Flavonifractor_plautii_YL31__.RAST.CDS.3015 or Flavonifractor_plautii_YL31__.RAST.CDS.2591 or Flavonifractor_plautii_YL31__.RAST.CDS.3480

65. 3-methylbutanoyl-ACPmalonyl-[acyl-carrier-protein] C-acyltransferase (decarboxylating), EC 2.3.1.41
   3-methylbutanoyl-ACP,isovaleryl-ACP + H+ + Malonyl-[acyl-carrier protein] => 5-methyl-3-oxo-hexanoyl-ACP + acyl carrier protein + CO2  (cytosol)
   Genes: Flavonifractor_plautii_YL31__.RAST.CDS.2592 and Flavonifractor_plautii_YL31__.RAST.CDS.2588

66. 5-methyl-3-oxo-hexanoyl-ACPNADP+ oxidoreductase, EC 1.1.1.100
   5-methyl-3-oxo-hexanoyl-ACP + H+ + NADPH <=> 5-methyl-3-hydroxy-hexanoyl-ACP + NADP+  (cytosol)
   Genes: Flavonifractor_plautii_YL31__.RAST.CDS.2591 or Flavonifractor_plautii_YL31__.RAST.CDS.3480 or Flavonifractor_plautii_YL31__.RAST.CDS.3016 or Flavonifractor_plautii_YL31__.RAST.CDS.3015 or Flavonifractor_plautii_YL31__.RAST.CDS.109 or Flavonifractor_plautii_YL31__.RAST.CDS.3000 or Flavonifractor_plautii_YL31__.RAST.CDS.3988 or Flavonifractor_plautii_YL31__.RAST.CDS.1499 or Flavonifractor_plautii_YL31__.RAST.CDS.3877

67. 5-methyl-3-hydroxy-hexanoyl-ACP hydro-lyase, EC 4.2.1.59
   5-methyl-3-hydroxy-hexanoyl-ACP => 5-methyl-trans-hex-2-enoyl-ACP + H2O  (cytosol)

68. 5-methyl-trans-hex-2-enoyl-ACPNAD+ oxidoreductase (A-specific), EC 1.3.1.9
   5-methyl-trans-hex-2-enoyl-ACP + H+ + NADH => 5-methyl-hexanoyl-ACP + NAD+  (cytosol)

69. 5-methyl-hexanoyl-ACPmalonyl-[acyl-carrier-protein] C-acyltransferase (decarboxylating), EC 2.3.1.41
   5-methyl-hexanoyl-ACP + H+ + Malonyl-[acyl-carrier protein] => 7-methyl-3-oxo-octanoyl-ACP + acyl carrier protein + CO2  (cytosol)
   Genes: Flavonifractor_plautii_YL31__.RAST.CDS.2592 and Flavonifractor_plautii_YL31__.RAST.CDS.2588

70. 7-methyl-3-oxo-octanoyl-ACPNADP+ oxidoreductase, EC 1.1.1.100
   7-methyl-3-oxo-octanoyl-ACP + H+ + NADPH <=> 7-methyl-3-hydroxy-octanoyl-ACP + NADP+  (cytosol)
   Genes: Flavonifractor_plautii_YL31__.RAST.CDS.3877 or Flavonifractor_plautii_YL31__.RAST.CDS.3000 or Flavonifractor_plautii_YL31__.RAST.CDS.3988 or Flavonifractor_plautii_YL31__.RAST.CDS.1499 or Flavonifractor_plautii_YL31__.RAST.CDS.109 or Flavonifractor_plautii_YL31__.RAST.CDS.3015 or Flavonifractor_plautii_YL31__.RAST.CDS.3016 or Flavonifractor_plautii_YL31__.RAST.CDS.3480 or Flavonifractor_plautii_YL31__.RAST.CDS.2591

71. 7-methyl-3-hydroxy-octanoyl-ACP hydro-lyase, EC 4.2.1.59
   7-methyl-3-hydroxy-octanoyl-ACP => 7-methyl-trans-oct-2-enoyl-ACP + H2O  (cytosol)

72. 7-methyl-trans-oct-2-enoyl-ACPNAD+ oxidoreductase (A-specific), EC 1.3.1.9
   7-methyl-trans-oct-2-enoyl-ACP + H+ + NADH => 7-methyl-octanoyl-ACP + NAD+  (cytosol)

73. 7-methyl-octanoyl-ACPmalonyl-[acyl-carrier-protein] C-acyltransferase (decarboxylating), EC 2.3.1.41
   7-methyl-octanoyl-ACP + H+ + Malonyl-[acyl-carrier protein] => 9-methyl-3-oxo-decanoyl-ACP + acyl carrier protein + CO2  (cytosol)
   Genes: Flavonifractor_plautii_YL31__.RAST.CDS.2592 and Flavonifractor_plautii_YL31__.RAST.CDS.2588

74. 9-methyl-3-oxo-decanoyl-ACPNADP+ oxidoreductase, EC 1.1.1.100
   9-methyl-3-oxo-decanoyl-ACP + H+ + NADPH <=> 9-methyl-3-hydroxy-decanoyl-ACP + NADP+  (cytosol)
   Genes: Flavonifractor_plautii_YL31__.RAST.CDS.3480 or Flavonifractor_plautii_YL31__.RAST.CDS.2591 or Flavonifractor_plautii_YL31__.RAST.CDS.3015 or Flavonifractor_plautii_YL31__.RAST.CDS.3016 or Flavonifractor_plautii_YL31__.RAST.CDS.3000 or Flavonifractor_plautii_YL31__.RAST.CDS.1499 or Flavonifractor_plautii_YL31__.RAST.CDS.3988 or Flavonifractor_plautii_YL31__.RAST.CDS.109 or Flavonifractor_plautii_YL31__.RAST.CDS.3877

75. 9-methyl-3-hydroxy-decanoyl-ACP hydro-lyase, EC 4.2.1.59
   9-methyl-3-hydroxy-decanoyl-ACP => 9-methyl-trans-dec-2-enoyl-ACP + H2O  (cytosol)

76. 9-methyl-trans-dec-2-enoyl-ACPNAD+ oxidoreductase (A-specific), EC 1.3.1.9
   9-methyl-trans-dec-2-enoyl-ACP + H+ + NADH => 9-methyl-decanoyl-ACP + NAD+  (cytosol)

77. 9-methyl-decanoyl-ACPmalonyl-[acyl-carrier-protein] C-acyltransferase (decarboxylating), EC 2.3.1.41
   9-methyl-decanoyl-ACP + H+ + Malonyl-[acyl-carrier protein] => 11-methyl-3-oxo-dodecanoyl-ACP + acyl carrier protein + CO2  (cytosol)
   Genes: Flavonifractor_plautii_YL31__.RAST.CDS.2588 and Flavonifractor_plautii_YL31__.RAST.CDS.2592

78. 11-methyl-3-oxo-dodecanoyl-ACPNADP+ oxidoreductase, EC 1.1.1.100
   11-methyl-3-oxo-dodecanoyl-ACP + H+ + NADPH <=> 11-methyl-3-hydroxy-dodecanoyl-ACP + NADP+  (cytosol)
   Genes: Flavonifractor_plautii_YL31__.RAST.CDS.109 or Flavonifractor_plautii_YL31__.RAST.CDS.1499 or Flavonifractor_plautii_YL31__.RAST.CDS.3988 or Flavonifractor_plautii_YL31__.RAST.CDS.3000 or Flavonifractor_plautii_YL31__.RAST.CDS.3877 or Flavonifractor_plautii_YL31__.RAST.CDS.2591 or Flavonifractor_plautii_YL31__.RAST.CDS.3480 or Flavonifractor_plautii_YL31__.RAST.CDS.3016 or Flavonifractor_plautii_YL31__.RAST.CDS.3015

79. 11-methyl-3-hydroxy-dodecanoyl-ACP hydro-lyase, EC 4.2.1.59
   11-methyl-3-hydroxy-dodecanoyl-ACP => 11-methyl-trans-dodec-2-enoyl-ACP + H2O  (cytosol)

80. 11-methyl-trans-dodec-2-enoyl-ACPNAD+ oxidoreductase (A-specific), EC 1.3.1.9
   11-methyl-trans-dodec-2-enoyl-ACP + H+ + NADH => 11-methyl-dodecanoyl-ACP + NAD+  (cytosol)

81. 4-methyl-3-oxo-hexanoyl-ACPmalonyl-[acyl-carrier-protein] C-acyltransferase (decarboxylating), EC 2.3.1.41
   2-methylbutanoyl-ACP,2-methylbutyryl-ACP + H+ + Malonyl-[acyl-carrier protein] => 4-methyl-3-oxo-hexanoyl-ACP + acyl carrier protein + CO2  (cytosol)
   Genes: Flavonifractor_plautii_YL31__.RAST.CDS.2592 and Flavonifractor_plautii_YL31__.RAST.CDS.2588

82. 4-methyl-3-oxo-hexanoyl-ACPNADP+ oxidoreductase, EC 1.1.1.100
   4-methyl-3-oxo-hexanoyl-ACP + H+ + NADPH <=> 4-methyl-3-hydroxy-hexanoyl-ACP + NADP+  (cytosol)
   Genes: Flavonifractor_plautii_YL31__.RAST.CDS.3000 or Flavonifractor_plautii_YL31__.RAST.CDS.3988 or Flavonifractor_plautii_YL31__.RAST.CDS.1499 or Flavonifractor_plautii_YL31__.RAST.CDS.109 or Flavonifractor_plautii_YL31__.RAST.CDS.3877 or Flavonifractor_plautii_YL31__.RAST.CDS.3480 or Flavonifractor_plautii_YL31__.RAST.CDS.2591 or Flavonifractor_plautii_YL31__.RAST.CDS.3015 or Flavonifractor_plautii_YL31__.RAST.CDS.3016

83. 4-methyl-3-hydroxy-hexanoyl-ACP hydro-lyase, EC 4.2.1.59
   4-methyl-3-hydroxy-hexanoyl-ACP => 4-methyl-trans-hex-2-enoyl-ACP + H2O  (cytosol)

84. 4mthex2eACP[c][e]:nad[c]P+ oxidoreductase (A-specific), EC 1.3.1.10
   4-methyl-trans-hex-2-enoyl-ACP + H+ + NADPH => 4-methyl-hexanoyl-ACP + NADP+  (cytosol)

85. 4-methyl-hexanoyl-ACPmalonyl-[acyl-carrier-protein] C-acyltransferase (decarboxylating), EC 2.3.1.41
   4-methyl-hexanoyl-ACP + H+ + Malonyl-[acyl-carrier protein] => 6-methyl-3-oxo-octanoyl-ACP + acyl carrier protein + CO2  (cytosol)
   Genes: Flavonifractor_plautii_YL31__.RAST.CDS.2588 and Flavonifractor_plautii_YL31__.RAST.CDS.2592

86. 6-methyl-3-oxo-octanoyl-ACPNADP+ oxidoreductase, EC 1.1.1.100
   6-methyl-3-oxo-octanoyl-ACP + H+ + NADPH <=> 6-methyl-3-hydroxy-octanoyl-ACP + NADP+  (cytosol)
   Genes: Flavonifractor_plautii_YL31__.RAST.CDS.3877 or Flavonifractor_plautii_YL31__.RAST.CDS.3988 or Flavonifractor_plautii_YL31__.RAST.CDS.1499 or Flavonifractor_plautii_YL31__.RAST.CDS.3000 or Flavonifractor_plautii_YL31__.RAST.CDS.109 or Flavonifractor_plautii_YL31__.RAST.CDS.3015 or Flavonifractor_plautii_YL31__.RAST.CDS.3016 or Flavonifractor_plautii_YL31__.RAST.CDS.3480 or Flavonifractor_plautii_YL31__.RAST.CDS.2591

87. 6-methyl-3-hydroxy-octanoyl-ACP hydro-lyase, EC 4.2.1.59
   6-methyl-3-hydroxy-octanoyl-ACP => 6-methyl-trans-oct-2-enoyl-ACP + H2O  (cytosol)

88. 6-methyl-trans-oct-2-enoyl-ACPNAD+ oxidoreductase (A-specific), EC 1.3.1.9
   6-methyl-trans-oct-2-enoyl-ACP + H+ + NADH => 6-methyl-octanoyl-ACP + NAD+  (cytosol)

89. 6-methyl-octanoyl-ACPmalonyl-[acyl-carrier-protein] C-acyltransferase (decarboxylating), EC 2.3.1.41
   6-methyl-octanoyl-ACP + H+ + Malonyl-[acyl-carrier protein] => 8-methyl-3-oxo-decanoyl-ACP + acyl carrier protein + CO2  (cytosol)
   Genes: Flavonifractor_plautii_YL31__.RAST.CDS.2592 and Flavonifractor_plautii_YL31__.RAST.CDS.2588

90. 8-methyl-3-oxo-decanoyl-ACPNADP+ oxidoreductase, EC 1.1.1.100
   8-methyl-3-oxo-decanoyl-ACP + H+ + NADPH <=> 8-methyl-3-hydroxy-decanoyl-ACP + NADP+  (cytosol)
   Genes: Flavonifractor_plautii_YL31__.RAST.CDS.3877 or Flavonifractor_plautii_YL31__.RAST.CDS.109 or Flavonifractor_plautii_YL31__.RAST.CDS.3988 or Flavonifractor_plautii_YL31__.RAST.CDS.1499 or Flavonifractor_plautii_YL31__.RAST.CDS.3000 or Flavonifractor_plautii_YL31__.RAST.CDS.3016 or Flavonifractor_plautii_YL31__.RAST.CDS.3015 or Flavonifractor_plautii_YL31__.RAST.CDS.2591 or Flavonifractor_plautii_YL31__.RAST.CDS.3480

91. 8-methyl-3-hydroxy-decanoyl-ACP hydro-lyase, EC 4.2.1.59
   8-methyl-3-hydroxy-decanoyl-ACP => 8-methyl-trans-dec-2-enoyl-ACP + H2O  (cytosol)

92. 8-methyl-trans-dec-2-enoyl-ACPNAD+ oxidoreductase (A-specific), EC 1.3.1.9
   8-methyl-trans-dec-2-enoyl-ACP + H+ + NADH => 8-methyl-decanoyl-ACP + NAD+  (cytosol)

93. 8-methyl-decanoyl-ACPmalonyl-[acyl-carrier-protein] C-acyltransferase (decarboxylating), EC 2.3.1.41
   8-methyl-decanoyl-ACP + H+ + Malonyl-[acyl-carrier protein] => 10-methyl-3-oxo-dodecanoyl-ACP + acyl carrier protein + CO2  (cytosol)
   Genes: Flavonifractor_plautii_YL31__.RAST.CDS.2588 and Flavonifractor_plautii_YL31__.RAST.CDS.2592

94. 10-methyl-3-oxo-dodecanoyl-ACPNADP+ oxidoreductase, EC 1.1.1.100
   10-methyl-3-oxo-dodecanoyl-ACP + H+ + NADPH <=> 10-methyl-3-hydroxy-dodecanoyl-ACP + NADP+  (cytosol)
   Genes: Flavonifractor_plautii_YL31__.RAST.CDS.3877 or Flavonifractor_plautii_YL31__.RAST.CDS.1499 or Flavonifractor_plautii_YL31__.RAST.CDS.3988 or Flavonifractor_plautii_YL31__.RAST.CDS.3000 or Flavonifractor_plautii_YL31__.RAST.CDS.109 or Flavonifractor_plautii_YL31__.RAST.CDS.3015 or Flavonifractor_plautii_YL31__.RAST.CDS.3016 or Flavonifractor_plautii_YL31__.RAST.CDS.3480 or Flavonifractor_plautii_YL31__.RAST.CDS.2591

95. 4-methyl-pentanoyl-ACPmalonyl-[acyl-carrier-protein] C-acyltransferase (decarboxylating), EC 2.3.1.41
   4-methyl-pentanoyl-ACP + H+ + Malonyl-[acyl-carrier protein] => 6-methyl-3-oxo-heptanoyl-ACP + acyl carrier protein + CO2  (cytosol)
   Genes: Flavonifractor_plautii_YL31__.RAST.CDS.2588 and Flavonifractor_plautii_YL31__.RAST.CDS.2592

96. 6-methyl-3-oxo-heptanoyl-ACPNADP+ oxidoreductase, EC 1.1.1.100
   6-methyl-3-oxo-heptanoyl-ACP + H+ + NADPH <=> 6-methyl-3-hydroxy-heptanoyl-ACP + NADP+  (cytosol)
   Genes: Flavonifractor_plautii_YL31__.RAST.CDS.3015 or Flavonifractor_plautii_YL31__.RAST.CDS.3016 or Flavonifractor_plautii_YL31__.RAST.CDS.3480 or Flavonifractor_plautii_YL31__.RAST.CDS.2591 or Flavonifractor_plautii_YL31__.RAST.CDS.3877 or Flavonifractor_plautii_YL31__.RAST.CDS.3000 or Flavonifractor_plautii_YL31__.RAST.CDS.1499 or Flavonifractor_plautii_YL31__.RAST.CDS.3988 or Flavonifractor_plautii_YL31__.RAST.CDS.109

97. 3-oxoacyl-[acyl-carrier-protein] synthase (n-C6:0), EC 2.3.1.41
   Butyryl-ACP (n-C4:0ACP) + H+ + Malonyl-[acyl-carrier protein] => 3-Oxohexanoyl-[acyl-carrier protein] + acyl carrier protein + CO2  (cytosol)
   Genes: Flavonifractor_plautii_YL31__.RAST.CDS.2592 and Flavonifractor_plautii_YL31__.RAST.CDS.2588

98. 3-oxoacyl-[acyl-carrier-protein] reductase (n-C6:0), EC 1.1.1.100
   3-Oxohexanoyl-[acyl-carrier protein] + H+ + NADPH <=> (R)-3-Hydroxyhexanoyl-[acyl-carrier protein] + NADP+  (cytosol)
   Genes: Flavonifractor_plautii_YL31__.RAST.CDS.3000 or Flavonifractor_plautii_YL31__.RAST.CDS.1499 or Flavonifractor_plautii_YL31__.RAST.CDS.3988 or Flavonifractor_plautii_YL31__.RAST.CDS.109 or Flavonifractor_plautii_YL31__.RAST.CDS.3877 or Flavonifractor_plautii_YL31__.RAST.CDS.3480 or Flavonifractor_plautii_YL31__.RAST.CDS.2591 or Flavonifractor_plautii_YL31__.RAST.CDS.3015 or Flavonifractor_plautii_YL31__.RAST.CDS.3016

99. 6-methyl-heptanoyl-ACPmalonyl-[acyl-carrier-protein] C-acyltransferase (decarboxylating), EC 2.3.1.41
   6-methyl-heptanoyl-ACP + H+ + Malonyl-[acyl-carrier protein] => 8-methyl-3-oxo-nonanoyl-ACP + acyl carrier protein + CO2  (cytosol)
   Genes: Flavonifractor_plautii_YL31__.RAST.CDS.2588 and Flavonifractor_plautii_YL31__.RAST.CDS.2592

100. 8-methyl-3-oxo-nonanoyl-ACPNADP+ oxidoreductase, EC 1.1.1.100
   8-methyl-3-oxo-nonanoyl-ACP + H+ + NADPH <=> 8-methyl-3-hydroxy-nonanoyl-ACP + NADP+  (cytosol)
   Genes: Flavonifractor_plautii_YL31__.RAST.CDS.3480 or Flavonifractor_plautii_YL31__.RAST.CDS.2591 or Flavonifractor_plautii_YL31__.RAST.CDS.3015 or Flavonifractor_plautii_YL31__.RAST.CDS.3016 or Flavonifractor_plautii_YL31__.RAST.CDS.3000 or Flavonifractor_plautii_YL31__.RAST.CDS.1499 or Flavonifractor_plautii_YL31__.RAST.CDS.3988 or Flavonifractor_plautii_YL31__.RAST.CDS.109 or Flavonifractor_plautii_YL31__.RAST.CDS.3877

101. 3-oxoacyl-[acyl-carrier-protein] synthase (n-C8:0), EC 2.3.1.41
   H+ + Hexanoyl-ACP (n-C6:0ACP) + Malonyl-[acyl-carrier protein] => 3-Oxooctanoyl-[acyl-carrier protein] + acyl carrier protein + CO2  (cytosol)
   Genes: Flavonifractor_plautii_YL31__.RAST.CDS.2588 and Flavonifractor_plautii_YL31__.RAST.CDS.2592

102. 3-oxoacyl-[acyl-carrier-protein] reductase (n-C8:0), EC 1.1.1.100
   3-Oxooctanoyl-[acyl-carrier protein] + H+ + NADPH <=> (R)-3-Hydroxyoctanoyl-[acyl-carrier protein] + NADP+  (cytosol)
   Genes: Flavonifractor_plautii_YL31__.RAST.CDS.3877 or Flavonifractor_plautii_YL31__.RAST.CDS.3000 or Flavonifractor_plautii_YL31__.RAST.CDS.1499 or Flavonifractor_plautii_YL31__.RAST.CDS.3988 or Flavonifractor_plautii_YL31__.RAST.CDS.109 or Flavonifractor_plautii_YL31__.RAST.CDS.3015 or Flavonifractor_plautii_YL31__.RAST.CDS.3016 or Flavonifractor_plautii_YL31__.RAST.CDS.3480 or Flavonifractor_plautii_YL31__.RAST.CDS.2591

103. 8-methyl-nonanoyl-ACPmalonyl-[acyl-carrier-protein] C-acyltransferase (decarboxylating), EC 2.3.1.41
   8-methyl-nonanoyl-ACP + H+ + Malonyl-[acyl-carrier protein] => 10-methyl-3-oxo-undecanoyl-ACP + acyl carrier protein + CO2  (cytosol)
   Genes: Flavonifractor_plautii_YL31__.RAST.CDS.2592 and Flavonifractor_plautii_YL31__.RAST.CDS.2588

104. 10-methyl-3-oxo-undecanoyl-ACPNADP+ oxidoreductase, EC 1.1.1.100
   10-methyl-3-oxo-undecanoyl-ACP + H+ + NADPH <=> 10-methyl-3-hydroxy-undecanoyl-ACP + NADP+  (cytosol)
   Genes: Flavonifractor_plautii_YL31__.RAST.CDS.109 or Flavonifractor_plautii_YL31__.RAST.CDS.3988 or Flavonifractor_plautii_YL31__.RAST.CDS.1499 or Flavonifractor_plautii_YL31__.RAST.CDS.3000 or Flavonifractor_plautii_YL31__.RAST.CDS.3877 or Flavonifractor_plautii_YL31__.RAST.CDS.2591 or Flavonifractor_plautii_YL31__.RAST.CDS.3480 or Flavonifractor_plautii_YL31__.RAST.CDS.3016 or Flavonifractor_plautii_YL31__.RAST.CDS.3015

105. beta-ketoacyl-ACP synthase, EC 2.3.1.41
   Acetyl-ACP + H+ + Malonyl-[acyl-carrier protein] => acyl carrier protein + Acetoacetyl-ACP + CO2  (cytosol)
   Genes: Flavonifractor_plautii_YL31__.RAST.CDS.2592 and Flavonifractor_plautii_YL31__.RAST.CDS.2588

106. 3-oxoacyl-[acyl-carrier-protein] reductase (n-C4:0), EC 1.1.1.100
   Acetoacetyl-ACP + H+ + NADPH <=> (3R)-3-Hydroxyacyl-[acyl-carrier protein] + NADP+  (cytosol)
   Genes: Flavonifractor_plautii_YL31__.RAST.CDS.1499 or Flavonifractor_plautii_YL31__.RAST.CDS.3988 or Flavonifractor_plautii_YL31__.RAST.CDS.3000 or Flavonifractor_plautii_YL31__.RAST.CDS.109 or Flavonifractor_plautii_YL31__.RAST.CDS.3877 or Flavonifractor_plautii_YL31__.RAST.CDS.3480 or Flavonifractor_plautii_YL31__.RAST.CDS.2591 or Flavonifractor_plautii_YL31__.RAST.CDS.3015 or Flavonifractor_plautii_YL31__.RAST.CDS.3016

Genes: Flavonifractor_plautii_YL31__.RAST.CDS.2591, Flavonifractor_plautii_YL31__.RAST.CDS.3480, Flavonifractor_plautii_YL31__.RAST.CDS.3016, Flavonifractor_plautii_YL31__.RAST.CDS.3015, Flavonifractor_plautii_YL31__.RAST.CDS.109, Flavonifractor_plautii_YL31__.RAST.CDS.3000, Flavonifractor_plautii_YL31__.RAST.CDS.3988, Flavonifractor_plautii_YL31__.RAST.CDS.1499, Flavonifractor_plautii_YL31__.RAST.CDS.3877, Flavonifractor_plautii_YL31__.RAST.CDS.2592, Flavonifractor_plautii_YL31__.RAST.CDS.2588, Flavonifractor_plautii_YL31__.RAST.CDS.534, Flavonifractor_plautii_YL31__.RAST.CDS.535, Flavonifractor_plautii_YL31__.RAST.CDS.3013, Flavonifractor_plautii_YL31__.RAST.CDS.3345, Flavonifractor_plautii_YL31__.RAST.CDS.3838, Flavonifractor_plautii_YL31__.RAST.CDS.3313, Flavonifractor_plautii_YL31__.RAST.CDS.104, Flavonifractor_plautii_YL31__.RAST.CDS.3511, Flavonifractor_plautii_YL31__.RAST.CDS.3312, Flavonifractor_plautii_YL31__.RAST.CDS.529